Protein biosynthesis > ribosome biogenesis > rRNA biosynthesis
Solanum lycopersicum, MapMan bin assignment (MapMan store resource 539)

Identifier: 17.1.1
Parent bin: Protein biosynthesis > ribosome biogenesis
Child terms with annotated genes: Protein biosynthesis > ribosome biogenesis > rRNA biosynthesis > rRNA transcription (2); Protein biosynthesis > ribosome biogenesis > rRNA biosynthesis > post-transcriptional rRNA modification (15); Protein biosynthesis > ribosome biogenesis > rRNA biosynthesis > rRNA processing factor (APUM23) (1); Protein biosynthesis > ribosome biogenesis > rRNA biosynthesis > rRNA processing factor (IRP1) (2); Protein biosynthesis > ribosome biogenesis > rRNA biosynthesis > rRNA processing factor (RRP1) (1); Protein biosynthesis > ribosome biogenesis > rRNA biosynthesis > RNA helicase (ROK1) (1); Protein biosynthesis > ribosome biogenesis > rRNA biosynthesis > RNA endonuclease (FCF1) (1); Protein biosynthesis > ribosome biogenesis > rRNA biosynthesis > ITS1 rRNA removal (4); Protein biosynthesis > ribosome biogenesis > rRNA biosynthesis > ITS2 rRNA removal (3)

Protein biosynthesis > ribosome biogenesis > rRNA biosynthesis > rRNA transcription (2):
LOC101256841 LOC544064

Protein biosynthesis > ribosome biogenesis > rRNA biosynthesis > post-transcriptional rRNA modification (15):
LOC101246000, Solyc02g081810, LOC101250547, LOC101263757, LOC101251819, LOC101262131, LOC101254236, LOC101247757, LOC101255995, LOC101243758, LOC101258502, LOC101261490, LOC101247928, Solyc09g011420, LOC101260604

Protein biosynthesis > ribosome biogenesis > rRNA biosynthesis > rRNA processing factor (APUM23) (1):
Solyc03g123640

Protein biosynthesis > ribosome biogenesis > rRNA biosynthesis > rRNA processing factor (IRP1) (2):
LOC101252716, LOC101267602

Protein biosynthesis > ribosome biogenesis > rRNA biosynthesis > rRNA processing factor (RRP1) (1):
LOC101265348

Protein biosynthesis > ribosome biogenesis > rRNA biosynthesis > RNA helicase (ROK1) (1):
LOC101253617

Protein biosynthesis > ribosome biogenesis > rRNA biosynthesis > RNA endonuclease (FCF1) (1):
LOC101252860

Protein biosynthesis > ribosome biogenesis > rRNA biosynthesis > ITS1 rRNA removal (4):
- LOC101259142 (ribosome biogenesis protein BRX1 homolog 1)
- Solyc12g015770
- LOC101252008 (RNA-binding NOB1-like protein)
- LOC101245739 (uncharacterized LOC101245739)

Protein biosynthesis > ribosome biogenesis > rRNA biosynthesis > ITS2 rRNA removal (3):
- LOC101262800 (polynucleotide 5'-hydroxyl-kinase NOL9)
- LOC101266558 (pumilio homolog 24)
- LOC101262228 (uncharacterized LOC101262228)
